Histidine metabolism in Bacillus sanguinis
Subsystem of 2817476.3 (emmamglass/ProbioticsAndWomensHealth), a genome-scale metabolic model of Bacillus sanguinis. It holds 16 reactions and 29 genes.
The model file names no subsystems; reactions are grouped by the subsystem or pathway that their identifiers have in BiGG, VMH, KEGG or MetaCyc, so a group may be only a fragment of its pathway.
The model names genes by KEGG entries, such as bca:BCE_2008. These are probably homologs, not this organism's own genes.

- 3-Methylhistamine + H2O + O2 => Methylimidazoleacetaldehyde + NH3 + H2O2 in the cytosol. N-Methylhistamine:Oxygen Oxidoreductase (Deaminating) (Copper-Containing) (EC 1.4.3.4), encoded by bca:BCE_2008 or bthr:YBT1520_10910 or bty:Btoyo_4587.
- Imidazole acetaldehyde + H2O + NAD <=> 4-Imidazoleacetate + NADH + 2 H+ in the cytosol. Imidazole acetaldehyde:NAD+ oxidoreductase (EC 1.2.1.3), encoded by sld:T261_0279 or btk:BT9727_1176 or bty:Btoyo_0767 or ban:BA_2831.
- ATP + PRPP => Phosphoribosyl-ATP + PPi + H+ in the cytosol. Phosphoribosyladenosine Triphosphate:Pyrophosphate Phosphoribosyltransferase (EC 2.4.2.17), encoded by btro:FJR70_29280 or bwd:CT694_07525.
- H2O + Phosphoribosyl-ATP => PPi + 2 H+ + Phosphoribosyl-AMP in the cytosol. Phosphoribosyl-Atp Pyrophosphatase (EC 3.6.1.31), encoded by bcx:BCA_1467.
- Phosphoribosyl-AMP + H2O <=> phosphoribosylformiminoaicar-phosphate in the cytosol. 1-(5-phospho-D-ribosyl)-AMP 1,6-hydrolase (EC 3.5.4.19), encoded by bcq:BCQ_1484.
- phosphoribosylformiminoaicar-phosphate <=> phosphoribulosylformimino-AICAR-phosphate in the cytosol. 1-(5-Phosphoribosyl)-5-[(5-Phosphoribosylamino)Methylideneamino]Imidazole-4-Carboxamide Ketol-Isomerase (EC 5.3.1.16), encoded by cbae:COR50_10460 or keu:S101446_01784 or bwd:CT694_07550.
- phosphoribulosylformimino-AICAR-phosphate + L-Glutamine => D-erythro-imidazol-glycerol-phosphate + AICAR + L-Glutamate + H+ in the cytosol. GLUTAMIDOTRANS-RXN (EC 2.4.2.-, 4.1.3.-, 4.3.2.10), encoded by llu:AKJ09_08130 or bwd:CT694_07545 or bwd:CT694_07555.
- L-Glutamate + imidazole acetol-phosphate <=> L-histidinol-phosphate + 2-Oxoglutarate in the cytosol. 5-Amino-2-oxopentanoate:2-oxoglutarate aminotransferase (EC 2.6.1.9), encoded by btc:CT43_CH2943 or btro:FJR70_00310.
- H2O + L-histidinol-phosphate => Phosphate + L-Histidinol in the cytosol. HISTIDPHOS-RXN (EC 3.1.3.15), encoded by bcu:BCAH820_1504 or shi:Shel_15210.
- L-Histidinol + NAD <=> NADH + H+ + L-Histidinal in the cytosol. Histidinol dehydrogenase (EC 1.1.1.23), encoded by btf:YBT020_07680 or bcv:Bcav_2396.
- L-Histidinal + H2O + NAD <=> NADH + 2 H+ + L-Histidine in the cytosol. Histidinal dehydrogenase (EC 1.1.1.23), encoded by btf:YBT020_07680 or bcv:Bcav_2396.
- L-Histidine => Urocanate + NH3 in the cytosol. L-Histidine Ammonia-Lyase (Urocanate-Forming) (EC 4.3.1.3), encoded by btb:BMB171_C3322 or bal:BACI_c36010.
- 4-Imidazolone-5-propanoate <=> H2O + Urocanate in the cytosol. 4,5-Dihydro-4-oxo-5-imidazolepropanoate hydro-lyase (EC 4.2.1.49), encoded by btro:FJR70_11495.
- Formamide + L-Glutamate => N-Formimino-L-glutamate + H2O in the cytosol. N-Formimino-L-glutamate formiminohydrolase (EC 3.5.3.8), encoded by bca:BCE_3677.
- D-erythro-imidazol-glycerol-phosphate => imidazole acetol-phosphate + H2O in the cytosol. D-erythro-1-(Imidazol-4-yl)glycerol 3-phosphate hydro-lyase (EC 4.2.1.19), encoded by ban:BA_1427.
- H2O + 4-Imidazolone-5-propanoate => N-Formimino-L-glutamate in the cytosol. 4-imidazolone-5-propanoate amidohydrolase (EC 3.5.2.7), encoded by bcf:bcf_18110.